Organism: Brassica oleracea
Source: MapMan bin assignment (PLAZA 5.0)

Adenosine (6):
BolC3t16451H, BolC6t37388H, BolC8t50544H, BolC9t56443H, BolC9t56504H, BolC9t60186H

N6-methyladenosine reading (23):
BolC2t07464H, BolC5t34158H, BolC3t16882H, BolC5t34963H, BolC3t13895H, BolC5t34113H, BolC5t30195H, BolC6t35380H, BolC5t29542H, BolC1t02978H, BolC1t05149H, BolC3t19715H, BolC1t00603H, BolC6t38984H, BolC4t25193H, BolC3t16905H, BolC1t05103H, BolC6t38158H, BolC6t40335H, BolC1t05796H, BolC2t08237H, BolC2t09797H, BolC2t09649H

N6-methyladenosine demethylation (4):
BolSC55t61231H, BolC7t40907H, BolC6t35513H, BolC9t53167H

N6-methylated AMP degradation (1):
BolC9t56140H

MapMan bin: RNA processing > RNA modification > mRNA methylation
Identifier: 16.5.8
Parent bin: RNA processing > RNA modification
Child terms with annotated genes: RNA processing > RNA modification > mRNA methylation > adenosine N6-methylation (6); RNA processing > RNA modification > mRNA methylation > N6-methyladenosine methylation reading (23); RNA processing > RNA modification > mRNA methylation > N6-methyladenosine demethylation (4); RNA processing > RNA modification > mRNA methylation > N6-methylated AMP degradation (1)
